S-methyl-5'-thioadenosine degradation II

Organism: Beta vulgaris subsp. vulgaris
Source: SugarbeetCyc enzyme list, placed on PMN pathways by enzyme name (computationally predicted pathway/genome database)

Identifier: PWY-6756
Synonyms: methylthioadenosine degradation II
Pathway class: S-methyl-5'-thioadenosine Degradation
Evidence in the reference record: computational

Reaction steps:
1. S-methyl-5'-thioadenosine + phosphate => adenine + S-methyl-5-thio-α-D-ribose 1-phosphate (EC 2.4.2.28; 5-METHYLTHIOADENOSINE-PHOSPHORYLASE-RXN)
   enzyme: S-methyl-5'-thioadenosine phosphorylase, encoded by BV9_214780_AMQP

Genes (1): BV9_214780_AMQP
